One subsystem of AGORA2 Brochothrix thermosphacta DSM 20171, a genome-scale metabolic model of Brochothrix thermosphacta DSM 20171, version 2.01: 36 reactions and 51 genes.

reaction | equation | compartment | EC | gene rule | PMID
6-phospho-beta-glucosidase | H2O + Salicin 6-phosphate -> 2-(Hydroxymethyl)phenol + D-Glucose 6-phosphate | cytosol | 3.2.1.86 | g.240107.CDS.425 or g.240107.CDS.1286 or g.240107.CDS.1291 or g.240107.CDS.1438 or g.240107.CDS.74 or g.240107.CDS.1664 or g.240107.CDS.978 | -
alpha-D-Glucose 6-phosphate ketol-isomerase | D-Glucose 6-phosphate <-> beta-D-glucose 6-phosphate | cytosol | 5.3.1.9 | g.240107.CDS.2017 | -
beta-D-Glucose 6-phosphate ketol-isomerase | beta-D-glucose 6-phosphate <-> D-Fructose 6-phosphate | cytosol | 5.3.1.9 | g.240107.CDS.2017 | -
Phosphofructokinase | ATP + D-Fructose 6-phosphate -> ADP + D-Fructose 1,6-bisphosphate + H+ | cytosol | 2.7.1.11 | g.240107.CDS.220 | -
Fructose-Bisphosphate Aldolase | D-Fructose 1,6-bisphosphate <-> Dihydroxyacetone phosphate + Glyceraldehyde 3-phosphate | cytosol | 4.1.2.13 | g.240107.CDS.574 or g.240107.CDS.533 | -
Triose-Phosphate Isomerase | Dihydroxyacetone phosphate <-> Glyceraldehyde 3-phosphate | cytosol | 5.3.1.1 | g.240107.CDS.802 or g.240107.CDS.2172 | -
Glyceraldehyde-3-Phosphate Dehydrogenase | Glyceraldehyde 3-phosphate + NAD+ + phosphate <-> 3-Phospho-D-glyceroyl phosphate + H+ + NADH | cytosol | 1.2.1.12, 1.2.1.59 | g.240107.CDS.2223 | -
Acylphosphatase | 3-Phospho-D-glyceroyl phosphate + H2O -> 3-Phospho-D-glycerate + H+ + phosphate | cytosol | 3.6.1.7 | g.240107.CDS.479 | -
Phosphoglycerate Kinase | 3-Phospho-D-glycerate + ATP <-> 3-Phospho-D-glyceroyl phosphate + ADP | cytosol | 2.7.2.3 | g.240107.CDS.2101 or (g.240107.CDS.506 or g.240107.CDS.1816) | -
Diphosphoglyceromutase | 3-Phospho-D-glyceroyl phosphate <-> 2,3-bisphosphonato-D-glycerate(5-) + H+ | cytosol | 5.4.2.4 | g.240107.CDS.340 | -
D-Glyceraldehyde-3-phosphate:NADP+ oxidoreductase(phosphorylating) | Glyceraldehyde 3-phosphate + NADP+ + phosphate <-> 3-Phospho-D-glyceroyl phosphate + H+ + NADPH | cytosol | 1.2.1.13, 1.2.1.59 | g.240107.CDS.1040 | -
Phosphoglycerate Mutase | D-Glycerate 2-phosphate <-> 3-Phospho-D-glycerate | cytosol | 5.4.2.1, 5.4.2.11, 5.4.2.12 | g.240107.CDS.1221 or g.240107.CDS.2225 | -
Fructose-Bisphosphatase | D-Fructose 1,6-bisphosphate + H2O -> D-Fructose 6-phosphate + phosphate | cytosol | 3.1.3.11 | g.240107.CDS.2265 or (g.240107.CDS.1085 or g.240107.CDS.923) | -
Glucose-6-Phosphate Isomerase | D-Glucose 6-phosphate <-> D-Fructose 6-phosphate | cytosol | 5.3.1.9 | g.240107.CDS.2017 | -
phosphoglucomutase | beta D-Glucose 1-phosphate <-> beta-D-glucose 6-phosphate | cytosol | 5.4.2.2 | (g.240107.CDS.918 or g.240107.CDS.1032) or (g.240107.CDS.918 or g.240107.CDS.1032) | -
Phosphoglucomutase | D-Glucose 1-phosphate <-> D-Glucose 6-phosphate | cytosol | 5.4.2.2, 5.4.2.5, 5.4.2.8 | g.240107.CDS.1032 or g.240107.CDS.918 | -
Salicin 6 phosphate glucohydrolase | H2O + Salicin 6-phosphate -> 2-(Hydroxymethyl)phenol + beta-D-glucose 6-phosphate | cytosol | 3.2.1.86 | (g.240107.CDS.1664 or g.240107.CDS.978 or g.240107.CDS.1438 or g.240107.CDS.74 or g.240107.CDS.1291 or g.240107.CDS.425 or g.240107.CDS.1286) or (g.240107.CDS.1664 or g.240107.CDS.978 or g.240107.CDS.1438 or g.240107.CDS.74 or g.240107.CDS.1291 or g.240107.CDS.425 or g.240107.CDS.1286) | -
Arbutin 6-phosphate glucohydrolase | Arbutin 6-phosphate + H2O -> D-Glucose 6-phosphate + Hydroquinone | cytosol | 3.2.1.86 | g.240107.CDS.978 or g.240107.CDS.1664 or g.240107.CDS.74 or g.240107.CDS.1438 or g.240107.CDS.1291 or g.240107.CDS.1286 or g.240107.CDS.425 | -
Arbutin 6-phosphate glucohydrolase | Arbutin 6-phosphate + H2O -> beta-D-glucose 6-phosphate + Hydroquinone | cytosol | 3.2.1.86 | (g.240107.CDS.1291 or g.240107.CDS.1286 or g.240107.CDS.425 or g.240107.CDS.978 or g.240107.CDS.1664 or g.240107.CDS.74 or g.240107.CDS.1438) or (g.240107.CDS.425 or g.240107.CDS.1286 or g.240107.CDS.1291 or g.240107.CDS.1438 or g.240107.CDS.74 or g.240107.CDS.1664 or g.240107.CDS.978) | -
alcohol dehydrogenase (ethanol) | Ethanol + NAD+ <-> Acetaldehyde + H+ + NADH | cytosol | 1.1.1.1, 1.1.1.71 | (g.240107.CDS.446 or g.240107.CDS.1886 or g.240107.CDS.658 or g.240107.CDS.936 or g.240107.CDS.14 or g.240107.CDS.1709) or (g.240107.CDS.1709 or g.240107.CDS.446 or g.240107.CDS.1886 or g.240107.CDS.658 or g.240107.CDS.936 or g.240107.CDS.14) | -
Aldehyde Dehydrogenase (Acetaldehyde, NAD) | Acetaldehyde + H2O + NAD+ -> Acetate + 2 H+ + NADH | cytosol | 1.2.1.3, 1.2.1.5 | g.240107.CDS.1303 | -
Thiamin diphosphate carboxylase | Acetaldehyde + Thiamine diphosphate <-> Hydroxy ethyl Thiamin diphosphate | cytosol | - | g.240107.CDS.1113 or g.240107.CDS.1113 | -
6-phospho-beta-glucosidase | 6-Phospho-beta-D-glucosyl-(1,4)-D-glucose + H2O -> D-Glucose 6-phosphate + D-glucose | cytosol | 3.2.1.86 | (g.240107.CDS.74 or g.240107.CDS.1438 or g.240107.CDS.1664 or g.240107.CDS.978 or g.240107.CDS.1286 or g.240107.CDS.425 or g.240107.CDS.1291) or (g.240107.CDS.425 or g.240107.CDS.1286 or g.240107.CDS.1291 or g.240107.CDS.1438 or g.240107.CDS.74 or g.240107.CDS.1664 or g.240107.CDS.978) | -
aldose 1-epimerase (glucose), reversible | beta D-glucose <-> D-glucose | cytosol | 5.1.3.3 | g.240107.CDS.803 | -
Hexokinase (D-Glucose:ATP) | ATP + D-glucose -> ADP + D-Glucose 6-phosphate + H+ | cytosol | 2.7.1.1, 2.7.1.2 | g.240107.CDS.523 | -
Enolase | D-Glycerate 2-phosphate <-> H2O + Phosphoenolpyruvate | cytosol | 4.2.1.11 | g.240107.CDS.2080 or g.240107.CDS.1962 | -
Pyruvate Kinase | ADP + H+ + Phosphoenolpyruvate -> ATP + Pyruvate | cytosol | 2.7.1.40 | g.240107.CDS.444 | -
L-Lactate Dehydrogenase | L-lactate + NAD+ <-> H+ + NADH + Pyruvate | cytosol | 1.1.1.27 | (g.240107.CDS.247 or g.240107.CDS.1982 or g.240107.CDS.1648) or (g.240107.CDS.1982 or g.240107.CDS.1648 or g.240107.CDS.247) | -
Pyruvate,phosphate dikinase. | ATP + phosphate + Pyruvate -> AMP + H+ + Phosphoenolpyruvate + Diphosphate | cytosol | 2.7.9.1 | g.240107.CDS.820 or g.240107.CDS.702 | -
fructose-1-phosphate kinase | ATP + D-Fructose 1-phosphate -> ADP + D-Fructose 1,6-bisphosphate + H+ | cytosol | 2.7.1.56 | (g.240107.CDS.1151 or g.240107.CDS.423) and (g.240107.CDS.423 or g.240107.CDS.1151) | -
ATPD-glucose 6-phosphotransferase | ATP + beta D-glucose -> ADP + beta-D-glucose 6-phosphate + H+ | cytosol | 2.7.1.1 | g.240107.CDS.523 | -
pyruvate dehydrogenase (dihydrolipoamide) reversible | S-Acetyldihydrolipoamide + CoA <-> Acetyl-CoA + dihydrolipoamide | cytosol | 2.3.1.12 | g.240107.CDS.228 | -
pyruvate dehydrogenase (dihydrolipoamide dehydrogenase) | dihydrolipoamide + NAD+ -> H+ + lipoamide + NADH | cytosol | 1.8.1.4 | g.240107.CDS.715 or g.240107.CDS.80 | -
Phosphoenolpyruvate Carboxykinase (GTP) | GTP + Oxaloacetate -> CO2 + GDP + Phosphoenolpyruvate | cytosol | 4.1.1.32 | g.240107.CDS.592 | -
Phosphofructokinase | ATP + D-Tagatose 6-phosphate -> ADP + H+ + D-Tagatose 1,6-biphosphate | cytosol | 2.7.1.11 | ((g.240107.CDS.423 or g.240107.CDS.1151) and (g.240107.CDS.423 or g.240107.CDS.1151)) or g.240107.CDS.220 | -
D-Glyceraldehyde:NAD+ Oxidoreductase Ec:1.2.1.3 | D-Glyceraldehyde + H2O + NAD+ <-> D-glycerate + 2 H+ + NADH | cytosol | 1.2.1.3 | g.240107.CDS.1303 | -

Genes: g.240107.CDS.425, g.240107.CDS.1286, g.240107.CDS.1291, g.240107.CDS.1438, g.240107.CDS.74, g.240107.CDS.1664, g.240107.CDS.978, g.240107.CDS.479, g.240107.CDS.446, g.240107.CDS.1886, g.240107.CDS.658, g.240107.CDS.936, g.240107.CDS.14, g.240107.CDS.1709, g.240107.CDS.1303, g.240107.CDS.340, g.240107.CDS.2080, g.240107.CDS.1962, g.240107.CDS.574, g.240107.CDS.533, g.240107.CDS.2265, g.240107.CDS.1085, g.240107.CDS.923, g.240107.CDS.1151, g.240107.CDS.423, g.240107.CDS.2017, g.240107.CDS.803, g.240107.CDS.2223, g.240107.CDS.1040, g.240107.CDS.523, g.240107.CDS.247, g.240107.CDS.1982, g.240107.CDS.1648, g.240107.CDS.228, g.240107.CDS.715, g.240107.CDS.80, g.240107.CDS.592, g.240107.CDS.220, g.240107.CDS.2101, g.240107.CDS.506, g.240107.CDS.1816, g.240107.CDS.1221, g.240107.CDS.2225, g.240107.CDS.1032, g.240107.CDS.918, g.240107.CDS.820, g.240107.CDS.702, g.240107.CDS.444, g.240107.CDS.1113, g.240107.CDS.802, g.240107.CDS.2172

Subsystem: Glycolysis/gluconeogenesis